Geraniol degradation in Azospirillum sp. (strain B510)
Subsystem of Path2Models BMID000000141820, a genome-scale metabolic model of Azospirillum sp. (strain B510). It holds 5 reactions and 9 genes.
The model assigns no subsystems; reactions are grouped by the KEGG pathway of their KEGG reaction, so a group may be only a fragment of its pathway. Arrows are two-way because the pipeline did not curate directions.

reaction | equation | compartment | EC | gene rule | PMID
3-methylcrotonyl-CoA:acetyl-CoA C-acyltransferase | CoA + 5-methyl-3-oxo-4-hexenoyl-CoA <-> acetyl-CoA(4-) + 3-methylbut-2-enoyl-CoA | intracellular | 2.3.1.16 | AZL_b02160 or AZL_c00470 | -
7-methyl-3-oxo-6-octenoyl-CoA:acetyl-CoA C-acyltransferase | CoA + 7-methyl-3-oxooct-6-enoyl-CoA OK <-> acetyl-CoA(4-) + 5-methylhex-4-enoyl-CoA | intracellular | 2.3.1.-, 2.3.1.16 | AZL_b02160 or AZL_c00470 | -
3-hydroxy-5-methylhex-4-enoyl-CoA:NAD+ oxidoreductase | H(+) + NADH(2-) + 5-methyl-3-oxo-4-hexenoyl-CoA <-> 3-hydroxy-5-methylhex-4-enoyl-CoA + NAD(+) | intracellular | 1.1.1.35 | AZL_a11100 | -
3-hydroxy-5-methylhex-4-enoyl-CoA hydro-lyase | H2O + (2E)-5-methylhexa-2,4-dienoyl-CoA <-> 3-hydroxy-5-methylhex-4-enoyl-CoA | intracellular | 4.2.1.-, 4.2.1.17 | AZL_014060 or AZL_026710 or AZL_a11100 or AZL_b01620 or AZL_b01630 or AZL_b02130 | -
3-hydroxy-3-(4-methylpent-3-en-1-yl)glutaryl-CoA acetate-lyase (7-methyl-3-oxooct-6-enoyl-CoA-forming) | 4 H(+) + acetate + 7-methyl-3-oxooct-6-enoyl-CoA OK <-> 4 H(+) + 3-hydroxy-3-(4-methylpent-3-en-1-yl)glutaryl-CoA(5-) | intracellular | 4.1.3.26, 4.1.3.4 | AZL_a02290 | -